# RNA degradation - Ctenocephalides felis (cat flea)
KEGG pathway cfel03018
Organism: Ctenocephalides felis (cat flea) (Eukaryotes > Animals > Insects > other Insecta)
Genes are placed on KEGG's reference pathway by orthology. The organism may not use every step.
Class: Genetic Information Processing > Folding, sorting and degradation

The correct processing, quality control and turnover of cellular RNA molecules are critical to many aspects in the expression of genetic information. In eukaryotes, two major pathways of mRNA decay exist and both pathways are initiated by poly(A) shortening of the mRNA. In the 5' to 3' pathway, this is followed by decapping which then permits the 5' to 3' exonucleolytic degradation of transcripts. In the 3' to 5' pathway, the exosome, a large multisubunit complex, plays a key role. The exosome exists in archaeal cells, too. In bacteria, endoribonuclease E, a key enzyme involved in RNA decay and processing, organizes a protein complex called degradosome. RNase E or R interacts with the phosphate-dependent exoribonuclease polynucleotide phosphorylase, DEAD-box helicases, and additional factors in the RNA-degrading complex.

## Interactions and regulation (reference wiring, genes placed by orthology)
* Key: -> activation, -| inhibition, => induced expression, =| repressed expression, --- binding, -+- dissociation, ..> indirect effect, -/- lost interaction, ... state change.
* PAN2 --- 113375688 [PAN3]/113376877 [PAN3]
* 113378113 [PABPC] --- Tob
* 113378113 [PABPC] -> 113375688 [PAN3]/113376877 [PAN3] (binding/association)
* 113378113 [PABPC] -> 113372424 [CNOT7_8]/113374051 [CNOT7_8]

## Genes
* Dcps (113385764): m7GpppX diphosphatase [K12584; EC 3.6.1.59]
* 113372700: exosome complex component CSL4-like [K07573]
* 113373044: exosome complex component CSL4-like [K07573]
* 113373046: exosome complex component CSL4-like [K07573]
* 113386847: exosome complex component RRP4-like [K03679]
* 113386876: exosome complex component RRP4-like [K03679]
* Rrp40 (113385174): exosome complex component RRP40 [K03681]
* 113369790: exosome complex component RRP43-like [K12586]
* 113369791: exosome complex component RRP43-like [K12586]
* 113370674: exosome complex component RRP43-like [K12586]
* Rrp42 (113382865): exosome complex component RRP42 [K12589]
* Ski6 (113384717): exosome complex component RRP41 isoform X1 [K11600]
* Dis3 (113383726): exosome complex exonuclease RRP44 [K12585; EC 3.1.13.-]
* 113373840: LOW QUALITY PROTEIN: M-phase phosphoprotein 6-like [K12593]
* 113369868: non-canonical poly(A) RNA polymerase protein Trf4-1-like [K03514; EC 2.7.7.19]
* 113369900: non-canonical poly(A) RNA polymerase protein Trf4-1-like [K03514; EC 2.7.7.19]
* 113369901: LOW QUALITY PROTEIN: non-canonical poly(A) RNA polymerase protein Trf4-1-like [K03514; EC 2.7.7.19]
* 113365939: LOW QUALITY PROTEIN: exosome RNA helicase MTR4-like [K12598; EC 5.6.2.6]
* 113368477: exosome RNA helicase MTR4-like [K12598; EC 5.6.2.6]
* tst (113366499): LOW QUALITY PROTEIN: helicase SKI2W [K12599; EC 5.6.2.6]
* 113369998: WD repeat-containing protein 61 [K12602]
* twin (113378803): CCR4-NOT transcription complex subunit 6-like isoform X1 [K12603; EC 3.1.13.4]
* Not1 (113378635): CCR4-NOT transcription complex subunit 1 [K12604]
* Rga (113376247): CCR4-NOT transcription complex subunit 2 isoform X1 [K12605]
* 113372424: CCR4-NOT transcription complex subunit 7-like isoform X1 [K12581]
* 113374051: CCR4-NOT transcription complex subunit 7-like isoform X1 [K12581]
* Rcd-1 (113377367): CCR4-NOT transcription complex subunit 9 [K12606]
* 113378650: LOW QUALITY PROTEIN: ATP-dependent RNA helicase DHX36-like [K14442; EC 5.6.2.6]
* 113378662: ATP-dependent RNA helicase DHX36-like [K14442; EC 5.6.2.6]
* 113380250: LOW QUALITY PROTEIN: poly(A)-specific ribonuclease PARN-like [K01148; EC 3.1.13.4]
* Tob (113377282): protein Tob1 [K14443]
* 113378113: LOW QUALITY PROTEIN: polyadenylate-binding protein 4-like [K13126]
* PAN2 (113387606): PAN2-PAN3 deadenylation complex catalytic subunit PAN2 isoform X1 [K12571; EC 3.1.13.4]
* 113375688: PAN2-PAN3 deadenylation complex subunit PAN3-like isoform X1 [K12572]
* 113376877: PAN2-PAN3 deadenylation complex subunit PAN3-like isoform X1 [K12572]
* DCP2 (113373264): m7GpppN-mRNA hydrolase [K12613; EC 3.6.1.62]
* 113363264: putative ATP-dependent RNA helicase me31b [K12614; EC 5.6.2.7]
* 113373056: LOW QUALITY PROTEIN: putative ATP-dependent RNA helicase me31b [K12614; EC 5.6.2.7]
* 113372508: enhancer of mRNA-decapping protein 4-like isoform X1 [K12616]
* Rat1 (113385033): 5'-3' exoribonuclease 2 homolog [K12619; EC 3.1.13.-]
* LSm1 (113372563): U6 snRNA-associated Sm-like protein LSm1 [K12620]
* 113373136: U6 snRNA-associated Sm-like protein LSm2 [K12621]
* LSm3 (113377987): U6 snRNA-associated Sm-like protein LSm3 isoform X1 [K12622]
* 113372840: U6 snRNA-associated Sm-like protein LSm4 isoform X1 [K12623]
* 113372966: U6 snRNA-associated Sm-like protein LSm4 [K12623]
* 113373906: U6 snRNA-associated Sm-like protein LSm4 [K12623]
* 113373910: U6 snRNA-associated Sm-like protein LSm4 [K12623]
* 113364232: U6 snRNA-associated Sm-like protein LSm5 [K12624]
* 113375673: U6 snRNA-associated Sm-like protein LSm6 [K12625]
* LSm7 (113373055): U6 snRNA-associated Sm-like protein LSm7 [K12626]
* 113365691: U6 snRNA-associated Sm-like protein LSm8 [K12627]
* Eno (113383723): enolase [K01689; EC 4.2.1.11]
* 113386563: polyribonucleotide nucleotidyltransferase 1, mitochondrial-like [K00962; EC 2.7.7.8]
* Pfk (113376537): ATP-dependent 6-phosphofructokinase [K00850; EC 2.7.1.11]
* Hsc70-5 (113386860): heat shock 70 kDa protein cognate 5 [K04043]
* 113365962: heat shock protein 60A-like [K04077; EC 5.6.1.7]
